Organism: Budvicia aquatica. Proteins placed by automatic annotation (unreviewed entries).

Sub-pathway: sulfite from sulfate
Step 1 of 3: sulfate adenylyltransferase (EC 2.7.7.4). Genes: cysD (CRN84_12460, A0A2C6DFW0), cysN (CRN84_12465, A0A2C6DLK7)
  sulfate + ATP + H(+) = adenosine 5'-phosphosulfate + diphosphate [RHEA:18133]
Step 2 of 3: adenylyl-sulfate kinase (EC 2.7.1.25). Genes: cysC (CRN84_12470, A0A2C6DIH5)
  adenosine 5'-phosphosulfate + ATP = 3'-phosphoadenylyl sulfate + ADP + H(+) [RHEA:24152]
Step 3 of 3: phosphoadenylyl-sulfate reductase (thioredoxin) (EC 1.8.4.8). Genes: cysH (CRN84_12440, A0A2C6DP30)
  [thioredoxin]-disulfide + sulfite + adenosine 3',5'-bisphosphate + 2 H(+) = [thioredoxin]-dithiol + 3'-phosphoadenylyl sulfate [RHEA:11724]

Sub-pathway: hydrogen sulfide from sulfite (NADPH route)
Step 1 of 1: assimilatory sulfite reductase (NADPH) (EC 1.8.1.2). Genes: cysI (CRN84_12435, A0A2C6DMQ8), cysJ (CRN84_12430, A0A2C6DV06)
  hydrogen sulfide + 3 NADP(+) + 3 H2O = sulfite + 3 NADPH + 4 H(+) [RHEA:13801]

Pathway: hydrogen sulfide biosynthesis (sulfur metabolism) in Budvicia aquatica.
